Iron-sulfur cluster biosynthesis in Desulfosporosinus acidiphilus SJ4

Class: Cofactor biosynthesis. Proteins placed by automatic annotation (unreviewed entries).

Member: cysteine desulfurase (EC 2.8.1.7). Genes: iscS (Desaci_3461, I4D975)
  (sulfur carrier)-H + L-cysteine = (sulfur carrier)-SH + L-alanine [RHEA:43892]
